One subsystem of Path2Models BMID000000141554, a genome-scale metabolic model of Erwinia tasmaniensis Et1/99: 12 reactions and 11 genes.
The model assigns no subsystems; reactions are grouped by the KEGG pathway of their KEGG reaction, so a group may be only a fragment of its pathway. Arrows are two-way because the pipeline did not curate directions.

reaction | equation | compartment | EC | gene rule | PMID
D-Ribulose-5-phosphate 3-epimerase | D-xylulose 5-phosphate(2-) <=> D-ribulose 5-phosphate(2-) | intracellular | 5.1.3.1 | ETA_32020 | -
ATP:D-ribulose 5-phosphotransferase | H(+) + D-ribulose 5-phosphate(2-) + ADP <=> ATP + D-Ribulose | intracellular | 2.7.1.16, 2.7.1.47 | ETA_17710 | -
L-Arabinose aldose-ketose-isomerase | L-arabinopyranose <=> L-Ribulose | intracellular | 5.3.1.4 | ETA_17720 | -
ATP:L-ribulose 5-phosphotransferase | H(+) + ADP + L-ribulose 5-phosphate(2-) <=> L-Ribulose + ATP | intracellular | 2.7.1.16 | ETA_17710 | -
L-ribulose-5-phosphate 4-epimerase | D-xylulose 5-phosphate(2-) <=> L-ribulose 5-phosphate(2-) | intracellular | 5.1.3.4 | ETA_16270 | -
ATP:D-xylulose 5-phosphotransferase | H(+) + D-xylulose 5-phosphate(2-) + ADP <=> ATP + D-Xylulose | intracellular | 2.7.1.17 | ETA_16660 | -
D-arabinitol:NAD 4-oxidoreductase | H(+) + NADH(2-) + D-Xylulose <=> D-arabinitol + NAD(+) | intracellular | 1.1.1.11 | ETA_34090 | -
Xylitol:NAD+ 2-oxidoreductase (D-xylulose-forming) | H(+) + NADH(2-) + D-Xylulose <=> xylitol + NAD(+) | intracellular | 1.1.1.9 | ETA_16670 | -
UDP-glucose:NAD+ 6-oxidoreductase | H2O + UDP-D-glucose(2-) + 2 NAD(+) <=> 3 H(+) + 2 NADH(2-) + UDP-alpha-D-glucuronate(3-) | intracellular | 1.1.1.22 | ETA_15770 | -
UTP:alpha-D-glucose-1-phosphate uridylyltransferase | H(+) + diphosphate(3-) + UDP-D-glucose(2-) <=> H(+) + UTP (3-) + alpha-D-glucose 1-phosphate(2-) | intracellular | 2.7.7.9 | ETA_13330 or ETA_15760 | -
Poly(1,4-alpha-D-galacturonate) galacturonohydrolase | H2O + Pectate <=> alpha-D-galacturonate + Pectate | intracellular | 3.2.1.15, 3.2.1.67 | ETA_13860 | -
Poly(1,4-alpha-D-galacturonate) glycanohydrolase | H2O + Pectate <=> alpha-D,alpha-D-digalacturonate + Pectate | intracellular | 3.2.1.15 | ETA_13860 | -

Genes: ETA_32020, ETA_13860, ETA_17720, ETA_17710, ETA_16270, ETA_34090, ETA_16660, ETA_16670, ETA_13330, ETA_15760, ETA_15770

Subsystem: Pentose and glucuronate interconversions